Organism: Marchantia polymorpha
Source: MapMan bin assignment (PLAZA 5.0)

Hydroxymethyltransferase (2):
Mapoly0011s0165, Mapoly0096s0018

MapMan bin: Amino acid metabolism > biosynthesis > serine family > glycine
Identifier: 4.1.4.3
Parent bin: Amino acid metabolism > biosynthesis > serine family
Child terms with annotated genes: Amino acid metabolism > biosynthesis > serine family > glycine > serine hydroxymethyltransferase (SHM) (2)
